Transport in Phormidium ambiguum IAM M 71
Subsystem of EMBL GEMs Phormidium ambiguum IAM M 71, a genome-scale metabolic model of Phormidium ambiguum IAM M 71. It holds 57 reactions and 61 genes.
The model file names no subsystems; reactions are grouped by the subsystem or pathway that their identifiers have in BiGG, VMH, KEGG or MetaCyc, so a group may be only a fragment of its pathway.

1. Adenosine transport in via proton symport
   Adenosine [extracellular space] + H+ [extracellular space] -> Adenosine [cytosol] + H+ [cytosol]
   Genes: WP_073596631.1

2. L-arabinose transport via ABC system, EC 3.6.3.17
   ATP [cytosol] + H2O [cytosol] + L-Arabinose [extracellular space] -> ADP [cytosol] + L-Arabinose [cytosol] + H+ [cytosol] + Phosphate [cytosol]
   Genes: WP_073593969.1

3. L-arabinose transport via proton symport
   L-Arabinose [extracellular space] + H+ [extracellular space] <-> L-Arabinose [cytosol] + H+ [cytosol]
   Genes: WP_073593122.1

4. Butanesulfonate transport via ABC system
   ATP [cytosol] + H2O [cytosol] + Butanesulfonate [extracellular space] -> ADP [cytosol] + H+ [cytosol] + Phosphate [cytosol] + Butanesulfonate [cytosol]

5. Calcium efflux  via ABC system, EC 3.6.3, 3.6.3.8
   ATP [cytosol] + Calcium [cytosol] + H2O [cytosol] -> ADP [cytosol] + H+ [cytosol] + Phosphate [cytosol] + Calcium [extracellular space]
   Genes: WP_084554940.1

6. Cadminum transport out via antiport
   Cadmium [cytosol] + H+ [extracellular space] + Potassium [extracellular space] -> H+ [cytosol] + Potassium [cytosol] + Cadmium [extracellular space]
   Genes: WP_073594832.1

7. Choline transport via ABC system
   ATP [cytosol] + H2O [cytosol] + Choline [extracellular space] -> ADP [cytosol] + Choline [cytosol] + H+ [cytosol] + Phosphate [cytosol]
   Genes: WP_073595535.1 and WP_073596281.1

8. Choline sulfate transport in via ABC system
   ATP [cytosol] + H2O [cytosol] + Choline sulfate [extracellular space] -> ADP [cytosol] + H+ [cytosol] + Phosphate [cytosol] + Choline sulfate [cytosol]

9. Cobalt (Co+2) transport via diffusion (extracellular to cytoplasm)
   Co2+ [cytosol] <-> Co2+ [extracellular space]
   Genes: WP_084554988.1

10. Cytidine transport in via proton symport
   Cytidine [extracellular space] + H+ [extracellular space] -> Cytidine [cytosol] + H+ [cytosol]
   Genes: WP_073596631.1

11. Diacetyl transport out via proton antiport
   H+ [extracellular space] + Diacetyl [cytosol] -> H+ [cytosol] + Diacetyl [extracellular space]

12. Dodecanoate transport via proton symport
   Dodecanoate (n-C12:0) [periplasm] + H+ [periplasm] -> Dodecanoate (n-C12:0) [cytosol] + H+ [cytosol]

13. Dihydroxyacetone transport via facilitated diffusion
   Dihydroxyacetone [extracellular space] <-> Dihydroxyacetone [cytosol]

14. Ethanesulfonate transport via ABC system
   ATP [cytosol] + H2O [cytosol] + Ethanesulfonate [extracellular space] -> ADP [cytosol] + H+ [cytosol] + Phosphate [cytosol] + Ethanesulfonate [cytosol]

15. Iron  III  dicitrate transport via ABC system
   ATP [cytosol] + H2O [cytosol] + 2 Citrate [extracellular space] + Fe3+ [extracellular space] -> ADP [cytosol] + 2 Citrate [cytosol] + Fe3+ [cytosol] + H+ [cytosol] + Phosphate [cytosol]
   Genes: WP_073593699.1 and WP_073593700.1 and WP_084555092.1

16. D-fructose transport in via proton symport (periplasm)
   D-Fructose [periplasm] + H+ [periplasm] -> D-Fructose [cytosol] + H+ [cytosol]
   Genes: WP_073596158.1

17. D galactose transport in via proton symport
   D-Galactose [extracellular space] + H+ [extracellular space] -> D-Galactose [cytosol] + H+ [cytosol]
   Genes: WP_073593122.1

18. D-glucose transport via ABC system, EC 3.6.3.17
   ATP [cytosol] + H2O [cytosol] + D-Glucose [extracellular space] -> ADP [cytosol] + D-Glucose [cytosol] + H+ [cytosol] + Phosphate [cytosol]
   Genes: WP_073594265.1 and WP_073594266.1 and WP_073596891.1

19. D gluconate transport via proton symport
   H+ [extracellular space] + D Gluconate [extracellular space] -> H+ [cytosol] + D Gluconate [cytosol]

20. L-glutamate transport via ABC system, EC 3.6.3.21
   ATP [cytosol] + H2O [cytosol] + L-Glutamate [extracellular space] -> ADP [cytosol] + L-Glutamate [cytosol] + H+ [cytosol] + Phosphate [cytosol]
   Genes: WP_073594225.1 and WP_073595025.1

21. Glycine transport via ABC system
   ATP [cytosol] + H2O [cytosol] + Glycine [periplasm] -> ADP [cytosol] + Glycine [cytosol] + H+ [cytosol] + Phosphate [cytosol]
   Genes: (WP_073595305.1 and WP_073595306.1 and WP_073595307.1 and WP_073595308.1) or (WP_073595027.1 and WP_073595070.1 and WP_073595120.1 and WP_073596409.1 and WP_084554980.1)

22. Glycine betaine transport via ABC system
   ATP [cytosol] + H2O [cytosol] + Glycine betaine [extracellular space] -> ADP [cytosol] + Glycine betaine [cytosol] + H+ [cytosol] + Phosphate [cytosol]
   Genes: WP_073595535.1 and WP_073596281.1

23. Glycine betaine transport via proton symport, reversible
   Glycine betaine [extracellular space] + H+ [extracellular space] <-> Glycine betaine [cytosol] + H+ [cytosol]

24. Sn-Glycerol 3-phosphate transport via ABC system, EC 3.6.3.20
   ATP [cytosol] + H2O [cytosol] + Glycerol 3-phosphate [extracellular space] -> ADP [cytosol] + Glycerol 3-phosphate [cytosol] + H+ [cytosol] + Phosphate [cytosol]
   Genes: WP_073597538.1 and WP_084555077.1 and WP_084555201.1

25. Hexadecanoate transport via proton symport
   H+ [periplasm] + Hexadecanoate (n-C16:0) [periplasm] -> H+ [cytosol] + Hexadecanoate (n-C16:0) [cytosol]
   Genes: WP_073595032.1

26. Hexanesulfonate transport via ABC system
   ATP [cytosol] + H2O [cytosol] + Hexanesulfonate [extracellular space] -> ADP [cytosol] + H+ [cytosol] + Phosphate [cytosol] + Hexanesulfonate [cytosol]

27. L histidine reversible transport via proton symport
   H+ [extracellular space] + L-Histidine [extracellular space] <-> H+ [cytosol] + L-Histidine [cytosol]
   Genes: WP_073595964.1

28. Indoleacetaldehyde transport  extracellular
   Indole 3 acetaldehyde [cytosol] <-> Indole 3 acetaldehyde [extracellular space]

29. Isethionate transport via ABC system
   ATP [cytosol] + H2O [cytosol] + Isethionate [extracellular space] -> ADP [cytosol] + H+ [cytosol] + Phosphate [cytosol] + Isethionate [cytosol]

30. Lactose transport via PEP:Pyr PTS
   Phosphoenolpyruvate [cytosol] + Lactose [extracellular space] -> Pyruvate [cytosol] + Lactose-6-phosphate [cytosol]

31. Maltose transport via ABC system, EC 3.6.3.19
   ATP [cytosol] + H2O [cytosol] + Maltose [extracellular space] -> ADP [cytosol] + H+ [cytosol] + Maltose [cytosol] + Phosphate [cytosol]
   Genes: WP_073594265.1 and WP_073594266.1 and WP_073596891.1

32. MALTHPabc
   ATP [cytosol] + H2O [cytosol] + Maltoheptaose [extracellular space] -> ADP [cytosol] + H+ [cytosol] + Maltoheptaose [cytosol] + Phosphate [cytosol]
   Genes: WP_073594265.1 and WP_073594266.1 and WP_073596891.1

33. Magnesium transport in/out via permease (no H+)
   Magnesium [extracellular space] -> Magnesium [cytosol]
   Genes: WP_073597460.1 or WP_084554988.1

34. Manganese transport in via proton symport
   H+ [extracellular space] + Mn2+ [extracellular space] -> H+ [cytosol] + Mn2+ [cytosol]
   Genes: WP_073594824.1

35. Active co2 transporter facilitator (periplasm)
   3 H+ [cytosol] + H2O [cytosol] + NADPH [cytosol] + CO2 [periplasm] + Plastoquinone [periplasm] -> Bicarbonate [cytosol] + NADP+ [cytosol] + 3 H+ [periplasm] + Plastoquinol [periplasm]
   Genes: WP_073591586.1 and WP_073591782.1 and WP_073592240.1 and WP_073592241.1 and WP_073592242.1 and WP_073592243.1 and WP_073592686.1 and WP_073593378.1 and WP_073593685.1 and WP_073594184.1 and WP_073594185.1 and WP_073594716.1 and WP_073595756.1 and WP_073595784.1 and WP_073595785.1 and WP_073595786.1 and WP_084555123.1

36. Ammonia ireversible transport (periplasm)
   H+ [periplasm] + Ammonium [periplasm] -> H+ [cytosol] + Ammonium [cytosol]
   Genes: WP_084554959.1

37. Nickel transport via ABC system, EC 3.6.3.24
   ATP [cytosol] + H2O [cytosol] + Nickel [extracellular space] -> ADP [cytosol] + H+ [cytosol] + Nickel [cytosol] + Phosphate [cytosol]

38. O-antigen unit (O5) translocase
   H+ [periplasm] + Undecaprenyl diphosphate galactose-rhamnose-mannose-abequose-acetyl [cytosol] -> H+ [cytosol] + Undecaprenyl diphosphate galactose-rhamnose-mannose-abequose-acetyl [periplasm]

39. O-antigen unit (O5) translocase
   Undecaprenyl diphosphate galactose-rhamnose-mannose-abequose-acetyl [periplasm] -> Undecaprenyl diphosphate galactose-rhamnose-mannose-abequose-acetyl [extracellular space]

40. Octadecanoate transport via proton symport
   H+ [periplasm] + Octadecanoate (n-C18:0) [periplasm] -> H+ [cytosol] + Octadecanoate (n-C18:0) [cytosol]

41. Octadecenoate transport via proton symport
   H+ [periplasm] + Octadecenoate (n-C18:1) [periplasm] -> H+ [cytosol] + Octadecenoate (n-C18:1) [cytosol]

42. Phosphate transport via ABC system, EC 3.6.3.27
   ATP [cytosol] + H2O [cytosol] + Phosphate [extracellular space] -> ADP [cytosol] + H+ [cytosol] + 2 Phosphate [cytosol]
   Genes: WP_073592072.1

43. L-proline transport via ABC system
   ATP [cytosol] + H2O [cytosol] + L-Proline [extracellular space] -> ADP [cytosol] + H+ [cytosol] + Phosphate [cytosol] + L-Proline [cytosol]
   Genes: WP_073595535.1 and WP_073596281.1

44. Putrescine transport via ABC system, EC 3.6.3.31
   ATP [cytosol] + H2O [cytosol] + Putrescine [extracellular space] -> ADP [cytosol] + H+ [cytosol] + Phosphate [cytosol] + Putrescine [cytosol]
   Genes: (WP_073592014.1 and WP_073596830.1 and WP_073596833.1 and WP_073596847.1) or (WP_073596830.1 and WP_073596832.1 and WP_073596833.1 and WP_073596847.1)

45. D-ribose transport via ABC system, EC 3.6.3.17
   ATP [cytosol] + H2O [cytosol] + D-Ribose [extracellular space] -> ADP [cytosol] + H+ [cytosol] + Phosphate [cytosol] + D-Ribose [cytosol]
   Genes: WP_073594265.1 and WP_073594266.1 and WP_073596891.1

46. Nicotinamide riboside transport into periplasm
   N Ribosylnicotinamide C11H15N2O5 [extracellular space] -> N Ribosylnicotinamide C11H15N2O5 [periplasm]

47. Nicotinamide riboside transport
   N Ribosylnicotinamide C11H15N2O5 [periplasm] -> N Ribosylnicotinamide C11H15N2O5 [cytosol]
   Genes: WP_084555251.1

48. L-serine transport via ABC system (periplasm)
   ATP [cytosol] + H2O [cytosol] + L-Serine [periplasm] -> ADP [cytosol] + H+ [cytosol] + Phosphate [cytosol] + L-Serine [cytosol]
   Genes: WP_073595027.1 and WP_073595070.1 and WP_073595120.1 and WP_073596409.1 and WP_084554980.1

49. Sulfate transport in via proton symport
   H+ [extracellular space] + Sulfate [extracellular space] -> H+ [cytosol] + Sulfate [cytosol]
   Genes: WP_073593562.1 or WP_073593639.1

50. Sulfur diffusion
   Sulfur [extracellular space] <-> Sulfur [cytosol]
   Genes: none (spontaneous)

51. Sulfoacetate transport via ABC system
   ATP [cytosol] + H2O [cytosol] + Sulfoacetate [extracellular space] -> ADP [cytosol] + H+ [cytosol] + Phosphate [cytosol] + Sulfoacetate [cytosol]

52. Trehalose  transport via ABC system
   ATP [cytosol] + H2O [cytosol] + Trehalose [extracellular space] -> ADP [cytosol] + H+ [cytosol] + Phosphate [cytosol] + Trehalose [cytosol]
   Genes: WP_073594265.1 and WP_073594266.1 and WP_073596891.1

53. Tetradecanoate transport via proton symport
   H+ [periplasm] + Tetradecanoate (n-C14:0) [periplasm] -> H+ [cytosol] + Tetradecanoate (n-C14:0) [cytosol]

54. Xanthine transport in via proton symport
   H+ [extracellular space] + Xanthine [extracellular space] -> H+ [cytosol] + Xanthine [cytosol]
   Genes: WP_073597196.1

55. D-xylose transport via ABC system
   ATP [cytosol] + H2O [cytosol] + D-Xylose [extracellular space] -> ADP [cytosol] + H+ [cytosol] + Phosphate [cytosol] + D-Xylose [cytosol]
   Genes: WP_073594265.1 and WP_073594266.1 and WP_073596891.1

56. D-xylose transport in via proton symport
   H+ [extracellular space] + D-Xylose [extracellular space] -> H+ [cytosol] + D-Xylose [cytosol]
   Genes: WP_073593122.1

57. Zinc transport out via antiport
   Zinc [cytosol] + H+ [extracellular space] + Potassium [extracellular space] -> H+ [cytosol] + Potassium [cytosol] + Zinc [extracellular space]
   Genes: WP_073594832.1

Genes: WP_073596631.1, WP_073593969.1, WP_073593122.1, WP_084554940.1, WP_073594832.1, WP_073595535.1, WP_073596281.1, WP_084554988.1, WP_073593699.1, WP_073593700.1, WP_084555092.1, WP_073596158.1, WP_073594265.1, WP_073594266.1, WP_073596891.1, WP_073594225.1, WP_073595025.1, WP_073595305.1, WP_073595306.1, WP_073595307.1, WP_073595308.1, WP_073595027.1, WP_073595070.1, WP_073595120.1, WP_073596409.1, WP_084554980.1, WP_073597538.1, WP_084555077.1, WP_084555201.1, WP_073595032.1, WP_073595964.1, WP_073597460.1, WP_073594824.1, WP_073591586.1, WP_073591782.1, WP_073592240.1, WP_073592241.1, WP_073592242.1, WP_073592243.1, WP_073592686.1, WP_073593378.1, WP_073593685.1, WP_073594184.1, WP_073594185.1, WP_073594716.1, WP_073595756.1, WP_073595784.1, WP_073595785.1, WP_073595786.1, WP_084555123.1, WP_084554959.1, WP_073592072.1, WP_073592014.1, WP_073596830.1, WP_073596833.1, WP_073596847.1, WP_073596832.1, WP_084555251.1, WP_073593562.1, WP_073593639.1, WP_073597196.1